Photobacterium_phosphoreum_S48_bc43_testmultiplegenomes (TheMEMOLab/SalmonMicrobialGenomeAtlas_SMGA): Sulfur metabolism
Organism: Photobacterium phosphoreum
5 reactions and 12 genes.

1. Sulfate adenyltransferase (SADT2), EC 2.7.7.4
   ATP + GTP + H2O + sulfate -> 5-adenylyl sulfate(2-) + GDP + phosphate + Diphosphate  (cytosol)
   Genes: (Photobacterium_phosphoreum_S48_bc43__testmultiplegenomes.RAST.CDS.476 or Photobacterium_phosphoreum_S48_bc43__testmultiplegenomes.RAST.CDS.477) and Photobacterium_phosphoreum_S48_bc43__testmultiplegenomes.RAST.CDS.478

2. sulfite reductase (NADPH2) (SULR), EC 1.8.1.2
   3 H2O + Hydrogen sulfide + 3 NADP+ <-> 5 H+ + 3 NADPH + Sulfite  (cytosol)
   Genes: (Photobacterium_phosphoreum_S48_bc43__testmultiplegenomes.RAST.CDS.461 or Photobacterium_phosphoreum_S48_bc43__testmultiplegenomes.RAST.CDS.460) and (Photobacterium_phosphoreum_S48_bc43__testmultiplegenomes.RAST.CDS.463 or Photobacterium_phosphoreum_S48_bc43__testmultiplegenomes.RAST.CDS.462)

3. Thiosulfate Sulfurtransferase (THSFST)
   hydrogen cyanide + thiosulfate(2-) <-> H+ + Sulfite + thiocyanate  (cytosol)
   Genes: (Photobacterium_phosphoreum_S48_bc43__testmultiplegenomes.RAST.CDS.2359 or Photobacterium_phosphoreum_S48_bc43__testmultiplegenomes.RAST.CDS.1685) or Photobacterium_phosphoreum_S48_bc43__testmultiplegenomes.RAST.CDS.37

4. AMP,sulfite:thioredoxin-disulfide oxidoreductase(adenosine-5-phosphosulfate-forming) (PAAMOR)
   H2O + Phosphoadenosine phosphosulfate + Reduced thioredoxin -> AMP + 2 H+ + phosphate + Sulfite + Oxidized thioredoxin  (cytosol)
   Genes: Photobacterium_phosphoreum_S48_bc43__testmultiplegenomes.RAST.CDS.464

5. Thioredoxin reductase (EC 1.8.1.9) (TRDRr)
   H+ + NADPH + Oxidized thioredoxin <-> NADP+ + Reduced thioredoxin  (cytosol)
   Genes: Photobacterium_phosphoreum_S48_bc43__testmultiplegenomes.RAST.CDS.2464

Genes: Photobacterium_phosphoreum_S48_bc43__testmultiplegenomes.RAST.CDS.464, Photobacterium_phosphoreum_S48_bc43__testmultiplegenomes.RAST.CDS.476, Photobacterium_phosphoreum_S48_bc43__testmultiplegenomes.RAST.CDS.477, Photobacterium_phosphoreum_S48_bc43__testmultiplegenomes.RAST.CDS.478, Photobacterium_phosphoreum_S48_bc43__testmultiplegenomes.RAST.CDS.461, Photobacterium_phosphoreum_S48_bc43__testmultiplegenomes.RAST.CDS.460, Photobacterium_phosphoreum_S48_bc43__testmultiplegenomes.RAST.CDS.463, Photobacterium_phosphoreum_S48_bc43__testmultiplegenomes.RAST.CDS.462, Photobacterium_phosphoreum_S48_bc43__testmultiplegenomes.RAST.CDS.2359, Photobacterium_phosphoreum_S48_bc43__testmultiplegenomes.RAST.CDS.1685, Photobacterium_phosphoreum_S48_bc43__testmultiplegenomes.RAST.CDS.37, Photobacterium_phosphoreum_S48_bc43__testmultiplegenomes.RAST.CDS.2464